# Glycolysis / Gluconeogenesis - Odoribacter splanchnicus
KEGG pathway osp00010
Organism: Odoribacter splanchnicus (Prokaryotes > Bacteria > Bacteroidota > Odoribacter)
The steps and any description are KEGG's general ones. This genome's genes are matched to them by orthology.
Class: Metabolism > Carbohydrate metabolism

Glycolysis is the process of converting glucose into pyruvate and generating small amounts of ATP (energy) and NADH (reducing power). It is a central pathway that produces important precursor metabolites: six-carbon compounds of glucose-6P and fructose-6P and three-carbon compounds of glycerone-P, glyceraldehyde-3P, glycerate-3P, phosphoenolpyruvate, and pyruvate. Acetyl-CoA, another important precursor metabolite, is produced by oxidative decarboxylation of pyruvate. When the enzyme genes of this pathway are examined in completely sequenced genomes, the reaction steps of three-carbon compounds from glycerone-P to pyruvate form a conserved core module, which is found in almost all organisms and which sometimes contains operon structures in bacterial genomes. Gluconeogenesis is a synthesis pathway of glucose from noncarbohydrate precursors. It is essentially a reversal of glycolysis with minor variations of alternative paths.

Glycolysis (Embden-Meyerhof pathway), glucose => pyruvate (module M00001, complete in this genome):
1) alpha-D-Glucose => alpha-D-Glucose 6-phosphate. ATP + alpha-D-Glucose <=> ADP + alpha-D-Glucose 6-phosphate (R01786, EC 2.7.1.2). Catalysed by glucokinase: Odosp_0166, Odosp_2186.
2) alpha-D-Glucose 6-phosphate <=> D-Fructose 6-phosphate (R13199, EC 5.3.1.9). Catalysed by glucose-6-phosphate isomerase: Odosp_0660.
3) D-Fructose 6-phosphate => D-Fructose 1,6-bisphosphate. ATP + D-Fructose 6-phosphate <=> ADP + D-Fructose 1,6-bisphosphate (R00756, EC 2.7.1.11). Catalysed by 6-phosphofructokinase 1: Odosp_0362; ATP-dependent phosphofructokinase / diphosphate-dependent phosphofructokinase: Odosp_0661, Odosp_3249.
4) D-Fructose 1,6-bisphosphate <=> Glycerone phosphate + D-Glyceraldehyde 3-phosphate (R01068, EC 4.1.2.13). Catalysed by fructose-bisphosphate aldolase, class II: Odosp_2879; fructose-bisphosphate aldolase, class I: Odosp_0706.
5) Glycerone phosphate <=> D-Glyceraldehyde 3-phosphate. D-Glyceraldehyde 3-phosphate <=> Glycerone phosphate (R01015, EC 5.3.1.1). Catalysed by triosephosphate isomerase (TIM): Odosp_1121.
6) D-Glyceraldehyde 3-phosphate <=> 3-Phospho-D-glyceroyl phosphate. D-Glyceraldehyde 3-phosphate + Orthophosphate + NAD+ <=> 3-Phospho-D-glyceroyl phosphate + NADH + H+ (R01061, EC 1.2.1.12). Catalysed by glyceraldehyde 3-phosphate dehydrogenase (phosphorylating): Odosp_0046, Odosp_0048.
7) 3-Phospho-D-glyceroyl phosphate <=> 3-Phospho-D-glycerate. ATP + 3-Phospho-D-glycerate <=> ADP + 3-Phospho-D-glyceroyl phosphate (R01512, EC 2.7.2.3). Catalysed by phosphoglycerate kinase: Odosp_2831.
8) 3-Phospho-D-glycerate <=> 2-Phospho-D-glycerate. 2-Phospho-D-glycerate <=> 3-Phospho-D-glycerate (R01518, EC 5.4.2.11, 5.4.2.12). Catalysed by 2,3-bisphosphoglycerate-dependent phosphoglycerate mutase: Odosp_0705; 2,3-bisphosphoglycerate-independent phosphoglycerate mutase: Odosp_3352.
9) 2-Phospho-D-glycerate <=> Phosphoenolpyruvate. 2-Phospho-D-glycerate <=> Phosphoenolpyruvate + H2O (R00658, EC 4.2.1.11). Catalysed by enolase 1/2/3: Odosp_2302.
10) Phosphoenolpyruvate => Pyruvate. ATP + Pyruvate <=> ADP + Phosphoenolpyruvate (R00200, EC 2.7.1.40). Catalysed by pyruvate kinase: Odosp_1799.

Gluconeogenesis, oxaloacetate => fructose-6P (module M00003, complete in this genome):
1) Oxaloacetate => Phosphoenolpyruvate. ATP + Oxaloacetate <=> ADP + Phosphoenolpyruvate + CO2 (R00341, EC 4.1.1.49). Catalysed by phosphoenolpyruvate carboxykinase (ATP): Odosp_1900.
2) Phosphoenolpyruvate <=> 2-Phospho-D-glycerate. Reaction R00658 (Odosp_2302), as in step 9 of module M00001.
3) 2-Phospho-D-glycerate <=> 3-Phospho-D-glycerate. Reaction R01518 (Odosp_0705, Odosp_3352), as in step 8 of module M00001.
4) 3-Phospho-D-glycerate <=> 3-Phospho-D-glyceroyl phosphate. Reaction R01512 (Odosp_2831), as in step 7 of module M00001.
5) 3-Phospho-D-glyceroyl phosphate <=> D-Glyceraldehyde 3-phosphate. Reaction R01061 (Odosp_0046, Odosp_0048), as in step 6 of module M00001.
6) D-Glyceraldehyde 3-phosphate <=> Glycerone phosphate. Reaction R01015 (Odosp_1121), as in step 5 of module M00001.
7) Glycerone phosphate + D-Glyceraldehyde 3-phosphate <=> D-Fructose 1,6-bisphosphate. Reaction R01068 (Odosp_2879, Odosp_0706), as in step 4 of module M00001.
8) D-Fructose 1,6-bisphosphate => D-Fructose 6-phosphate. D-Fructose 1,6-bisphosphate + H2O <=> D-Fructose 6-phosphate + Orthophosphate (R00762, EC 3.1.3.11). Catalysed by fructose-1,6-bisphosphatase I: Odosp_2479.

Further reactions:
* Pyruvate <=> Acetyl-CoA. 2 Reduced ferredoxin + Acetyl-CoA + CO2 + 2 H+ <=> 2 Oxidized ferredoxin + Pyruvate + CoA (R01196, EC 1.2.7.1, 1.2.7.11). Catalysed by 2-oxoglutarate/2-oxoacid ferredoxin oxidoreductase subunit alpha: Odosp_2299, Odosp_3201; 2-oxoglutarate/2-oxoacid ferredoxin oxidoreductase subunit beta: Odosp_2298, Odosp_3200; pyruvate-ferredoxin/flavodoxin oxidoreductase: Odosp_0176.
* Enzyme N6-(dihydrolipoyl)lysine <=> Enzyme N6-(lipoyl)lysine. Enzyme N6-(dihydrolipoyl)lysine + NAD+ <=> Enzyme N6-(lipoyl)lysine + NADH + H+ (R07618, EC 1.8.1.4). Catalysed by dihydrolipoyl dehydrogenase: Odosp_2171.
* alpha-D-Glucose <=> beta-D-Glucose (R01602, EC 5.1.3.3). Catalysed by aldose 1-epimerase: Odosp_0032, Odosp_0235, Odosp_2084.
* beta-D-Glucose => beta-D-Glucose 6-phosphate. ATP + beta-D-Glucose <=> ADP + beta-D-Glucose 6-phosphate (R01600, EC 2.7.1.2). Catalysed by glucokinase: Odosp_0166, Odosp_2186.
* alpha-D-Glucose 6-phosphate <=> beta-D-Glucose 6-phosphate (R02739, EC 5.3.1.9). Catalysed by glucose-6-phosphate isomerase: Odosp_0660.
* alpha-D-Glucose 6-phosphate <=> beta-D-Fructose 6-phosphate (R02740, EC 5.3.1.9). Catalysed by glucose-6-phosphate isomerase: Odosp_0660.
* D-Fructose 6-phosphate <=> D-Fructose 1,6-bisphosphate. Diphosphate + D-Fructose 6-phosphate <=> Orthophosphate + D-Fructose 1,6-bisphosphate (R00764, EC 2.7.1.90). Catalysed by ATP-dependent phosphofructokinase / diphosphate-dependent phosphofructokinase: Odosp_0661, Odosp_3249.
* Pyruvate <=> Phosphoenolpyruvate. ATP + Pyruvate + Orthophosphate <=> AMP + Phosphoenolpyruvate + Diphosphate (R00206, EC 2.7.9.1). Catalysed by pyruvate, orthophosphate dikinase: Odosp_3641.
* Acetyl-CoA => Acetate. ATP + Acetate + CoA <=> ADP + Acetyl-CoA + Orthophosphate (R00229, EC 6.2.1.13). Catalysed by acetate---CoA ligase (ADP-forming): Odosp_2478.
* D-Glucose 1-phosphate <=> alpha-D-Glucose 6-phosphate (R00959, EC 5.4.2.2). Catalysed by phosphoglucomutase: Odosp_1923.

Compounds on the reference map, across all species:
Pyruvate; Acetyl-CoA; D-Glucose; Acetate; Oxaloacetate; Thiamin diphosphate; Phosphoenolpyruvate; Acetaldehyde; D-Fructose 6-phosphate; D-Glucose 1-phosphate; Glycerone phosphate; D-Glyceraldehyde 3-phosphate; (S)-Lactate; 3-Phospho-D-glycerate; beta-D-Glucose; 3-Phospho-D-glyceroyl phosphate; alpha-D-Glucose; D-Fructose 1,6-bisphosphate; Ethanol; 2-Phospho-D-glycerate; alpha-D-Glucose 6-phosphate; 2,3-Bisphospho-D-glycerate; beta-D-Glucose 6-phosphate; Salicin; 2-(alpha-Hydroxyethyl)thiamine diphosphate; Arbutin; Arbutin 6-phosphate; Salicin 6-phosphate; Enzyme N6-(lipoyl)lysine; Enzyme N6-(dihydrolipoyl)lysine; [Dihydrolipoyllysine-residue acetyltransferase] S-acetyldihydrolipoyllysine

Modules complete in this genome:
* Glycolysis, core module involving three-carbon compounds (M00002)
* Gluconeogenesis, oxaloacetate => fructose-6P (M00003)
* Glycolysis (Embden-Meyerhof pathway), glucose => pyruvate (M00001)
* Pyruvate oxidation, pyruvate => acetyl-CoA (M00307)

Related pathways:
* Citrate cycle (TCA cycle); Pentose phosphate pathway; Starch and sucrose metabolism; Pyruvate metabolism; Propanoate metabolism; Carbon fixation by Calvin cycle
